Cellular respiration > oxidative phosphorylation > ATP synthase complex > membrane MF0 subcomplex > subunit b
Allium sativum, MapMan bin assignment (PLAZA 5.0)

Identifier: 2.4.6.1.2
Parent bin: Cellular respiration > oxidative phosphorylation > ATP synthase complex > membrane MF0 subcomplex

Genes assigned to this bin (5):
Asa2G00414, Asa2G00415, Asa6G00277, Asa6G06561, Asa8G03199
